# External stimuli response > light > UV-A/blue light > zeitlupe-mediated photoperception

Organism: Solanum tuberosum
Source: MapMan bin assignment (Mercator4 v7, UniTato)

External stimuli response > light > UV-A/blue light > zeitlupe-mediated photoperception > substrate adaptor *(ADO) of SCF E3 ubiquitin ligase activity (2):
Soltu.DM.01G000490 Soltu.DM.07G006610

External stimuli response > light > UV-A/blue light > zeitlupe-mediated photoperception > regulatory protein *(GIGANTEA) (2):
Soltu.DM.12G007510, Soltu.DM.04G027760

Identifier: 26.1.2.3
Parent bin: External stimuli response > light > UV-A/blue light
Child terms with annotated genes: External stimuli response > light > UV-A/blue light > zeitlupe-mediated photoperception > substrate adaptor *(ADO) of SCF E3 ubiquitin ligase activity (2); External stimuli response > light > UV-A/blue light > zeitlupe-mediated photoperception > regulatory protein *(GIGANTEA) (2)
